A KEGG organism pathway
Organism: Enterococcus cecorum (Prokaryotes > Bacteria > Bacilli > Enterococcus)
The steps and any description are KEGG's general ones. This genome's genes are matched to them by orthology.

## Interactions and regulation (reference wiring, genes placed by orthology)
  Key: -> activation, -| inhibition, => induced expression, =| repressed expression, --- binding, -+- dissociation, ..> indirect effect, -/- lost interaction, ... state change.
  beta-Lactam antibiotics -| ponA_2; ponA_1; ponA_3; penA; pbpX
  beta-Lactam antibiotics -> oppA_1 group (oppA_1, amiA, sarA, oppA_3, oppA_4, nikB, oppB, oppC_1, oppC_2, gsiA_2, gsiA_4, gsiA_1, gsiA_3) (indirect effect)
  oppA_1 group -> nag3 (indirect effect)

## Genes
  nag3 (NCTC12421_02322): Beta-N-acetylglucosaminidase/beta-glucosidase [K01207; EC 3.2.1.52]
  oppA_1 (NCTC12421_00509): ABC-type oligopeptide transport system, periplasmic component [K15580]
  amiA (NCTC12421_00595): ABC-type oligopeptide transport system, periplasmic component [K15580]
  sarA (NCTC12421_01798): ABC-type oligopeptide transport system, periplasmic component [K15580]
  oppA_3 (NCTC12421_01895): oligopeptide ABC transporter, binding protein [K15580]
  oppA_4 (NCTC12421_01896): oligopeptide ABC transporter, binding protein [K15580]
  nikB (NCTC12421_01797): ABC transporter permease [K15581]
  oppB (NCTC12421_01893): oligopeptide ABC superfamily ATP binding cassette transporter, membrane protein [K15581]
  oppC_1 (NCTC12421_01796): oligopeptide ABC transporter, permease protein OppC family protein [K15582]
  oppC_2 (NCTC12421_01892): oligopeptide ABC transporter, permease protein OppC family protein [K15582]
  gsiA_2 (NCTC12421_01795): oligopeptide/dipeptide ABC transporter, ATP-binding protein domain protein [K15583]
  gsiA_4 (NCTC12421_01891): oligopeptide/dipeptide ABC transporter, ATP-binding protein domain protein [K15583]
  gsiA_1 (NCTC12421_01794): ATPase components of various ABC-type transport systems, contain duplicated ATPase [K10823]
  gsiA_3 (NCTC12421_01890): ABC transporter ATP-binding protein [K10823]
  ponA_2 (NCTC12421_01212): 1A family penicillin-binding protein [K05366; EC 2.4.99.28, 3.4.16.4]
  ponA_1 (NCTC12421_00879): glycosyl transferase [K03693]
  ponA_3 (NCTC12421_02134): 1A family penicillin-binding protein [K12555; EC 2.4.99.28, 3.4.16.4]
  penA (NCTC12421_00949): Penicillin binding protein transpeptidase domain protein [K00687]
  pbpX (NCTC12421_01750): penicillin-binding protein 2X [K12556]

This pathway is beta-Lactam resistance - Enterococcus cecorum.
KEGG pathway ecec01501
Class: Human Diseases > Drug resistance: antimicrobial
